EMBL GEMs Ehrlichia ruminantium str Welgevonden: Anaplerotic Reactions
Organism: Ehrlichia ruminantium str Welgevonden
3 reactions and 3 genes.
The model file names no subsystems; reactions are grouped by the subsystem or pathway that their identifiers have in BiGG, VMH, KEGG or MetaCyc, so a group may be only a fragment of its pathway.

- L-Malate + Nicotinamide adenine dinucleotide phosphate => CO2 + Nicotinamide adenine dinucleotide phosphate - reduced + Pyruvate in the cytosol. Malic enzyme (NADP) (EC 1.1.1.40), encoded by WP_011154804.1.
- H2O + Diphosphate => H+ + 2 Phosphate in the cytosol. Inorganic diphosphatase (EC 3.6.1.1), encoded by WP_011155463.1 or WP_011256050.1.
- H2O + Inorganic triphosphate => H+ + Phosphate + Diphosphate in the cytosol. Inorganic triphosphatase (EC 3.6.1.25), encoded by WP_011256050.1.